Organism: Allosaccharopolyspora coralli. Proteins placed by automatic annotation (unreviewed entries).

Sub-pathway: 2-oxobutanoate from pyruvate
Step 1 of 3: (R)-citramalate synthase (EC 2.3.3.21). Genes: GIY23_17640 (A0A5Q3QJU1)
  pyruvate + acetyl-CoA + H2O = (3R)-citramalate + CoA + H(+) [RHEA:19045]

Sub-pathway: L-isoleucine from 2-oxobutanoate
Step 1 of 4: acetolactate synthase (EC 2.2.1.6). Genes: ilvN (GIY23_17665, A0A5Q3Q9G1), GIY23_17670 (A0A5Q3Q9Q6)
  2 pyruvate + H(+) = (2S)-2-acetolactate + CO2 [RHEA:25249]
Step 2 of 4: ketol-acid reductoisomerase (NADP(+)) (EC 1.1.1.86); ketol-acid reductoisomerase [NAD(P)(+)] (EC 1.1.1.383). Genes: ilvC (GIY23_17660, A0A5Q3Q8U8)
  (2R)-2,3-dihydroxy-3-methylbutanoate + NADP(+) = (2S)-2-acetolactate + NADPH + H(+) [RHEA:22068]
  (2R,3R)-2,3-dihydroxy-3-methylpentanoate + NADP(+) = (S)-2-ethyl-2-hydroxy-3-oxobutanoate + NADPH + H(+) [RHEA:13493]
Step 3 of 4: dihydroxy-acid dehydratase (EC 4.2.1.9). Genes: ilvD (GIY23_05610, A0A5Q3QBV7), ilvD (GIY23_17680, A0A5Q3QHW4)
  (2R)-2,3-dihydroxy-3-methylbutanoate = 3-methyl-2-oxobutanoate + H2O [RHEA:24809]
  (2R,3R)-2,3-dihydroxy-3-methylpentanoate = (S)-3-methyl-2-oxopentanoate + H2O [RHEA:27694]
Step 4 of 4: branched-chain-amino-acid transaminase (EC 2.6.1.42). Genes: GIY23_07530 (A0A5Q3Q4Y9)
  L-leucine + 2-oxoglutarate = 4-methyl-2-oxopentanoate + L-glutamate [RHEA:18321]
  L-valine + 2-oxoglutarate = 3-methyl-2-oxobutanoate + L-glutamate [RHEA:24813]
  L-isoleucine + 2-oxoglutarate = (S)-3-methyl-2-oxopentanoate + L-glutamate [RHEA:24801]

Pathway: L-isoleucine biosynthesis (amino-acid biosynthesis) in Allosaccharopolyspora coralli.
